Organism: Nocardia ignorata. Proteins placed by automatic annotation (unreviewed entries).

Sub-pathway: CDP-diacylglycerol from sn-glycerol 3-phosphate
Step 3 of 3: phosphatidate cytidylyltransferase (EC 2.7.7.41). Genes: DFR75_101824 (A0A4R6PSB6)
  a 1,2-diacyl-sn-glycero-3-phosphate + CTP + H(+) = a CDP-1,2-diacyl-sn-glycerol + diphosphate [RHEA:16229]

Pathway: CDP-diacylglycerol biosynthesis (phospholipid metabolism) in Nocardia ignorata.
